# C5-Branched dibasic acid metabolism - Caldisphaera lagunensis
KEGG pathway clg00660
Organism: Caldisphaera lagunensis (Prokaryotes > Archaea > Thermoproteota > Caldisphaera)
Genes are placed on KEGG's reference pathway by orthology. The organism may not use every step.
Class: Metabolism > Carbohydrate metabolism

Reactions:
  Pyruvate => (S)-2-Acetolactate. (S)-2-Acetolactate + CO2 <=> 2 Pyruvate (R00226, EC 2.2.1.6). Catalysed by acetolactate synthase I/II/III large subunit: Calag_0153, Calag_0176, Calag_0836.
  Itaconate <=> Itaconyl-CoA. ATP + Itaconate + CoA <=> ADP + Orthophosphate + Itaconyl-CoA (R02404, EC 6.2.1.5). Catalysed by succinyl-CoA synthetase alpha subunit: Calag_0481; succinyl-CoA synthetase beta subunit: Calag_0480.
